Organism: Qingshengfaniella alkalisoli. Proteins placed by automatic annotation (unreviewed entries).

Member: tRNA (guanine(46)-N(7))-methyltransferase (EC 2.1.1.33). Genes: trmB (FPZ52_02850, A0A5B8IT84)
  guanosine(46) in tRNA + S-adenosyl-L-methionine = N(7)-methylguanosine(46) in tRNA + S-adenosyl-L-homocysteine [RHEA:42708]

Pathway: N(7)-methylguanine-tRNA biosynthesis (trna modification) in Qingshengfaniella alkalisoli.
